Pathway: RNA degradation - Microbulbifer thermotolerans
KEGG pathway mthd03018
Organism: Microbulbifer thermotolerans (Prokaryotes > Bacteria > other Gammaproteobacteria > Microbulbifer)
Projected from a reference pathway through KEGG orthologs, so not all of it need apply to this organism.
Class: Genetic Information Processing > Folding, sorting and degradation

The correct processing, quality control and turnover of cellular RNA molecules are critical to many aspects in the expression of genetic information. In eukaryotes, two major pathways of mRNA decay exist and both pathways are initiated by poly(A) shortening of the mRNA. In the 5' to 3' pathway, this is followed by decapping which then permits the 5' to 3' exonucleolytic degradation of transcripts. In the 3' to 5' pathway, the exosome, a large multisubunit complex, plays a key role. The exosome exists in archaeal cells, too. In bacteria, endoribonuclease E, a key enzyme involved in RNA decay and processing, organizes a protein complex called degradosome. RNase E or R interacts with the phosphate-dependent exoribonuclease polynucleotide phosphorylase, DEAD-box helicases, and additional factors in the RNA-degrading complex.

## Genes
- A3224_14085: nucleoside polyphosphate hydrolase [K08311; EC 3.6.1.-]
- A3224_07730: ribonuclease E [K08300; EC 3.1.26.12]
- A3224_04915: RNA helicase [K03732; EC 5.6.2.7]
- eno (A3224_10550): phosphopyruvate hydratase [K01689; EC 4.2.1.11]
- A3224_04070: polyribonucleotide nucleotidyltransferase [K00962; EC 2.7.7.8]
- A3224_13795: RNA helicase [K11927; EC 5.6.2.7]
- A3224_01385: ribonuclease R [K12573; EC 3.1.13.1]
- A3224_11585: RNA helicase [K05592; EC 5.6.2.7]
- A3224_09675: ATP-dependent DNA helicase RecQ [K03654; EC 5.6.2.4]
- rho (A3224_00945): transcription termination factor Rho [K03628]
- dnaK (A3224_03605): molecular chaperone DnaK [K04043]
- groEL (A3224_01890): molecular chaperone GroEL [K04077; EC 5.6.1.7]
- groEL (A3224_10955): molecular chaperone GroEL [K04077; EC 5.6.1.7]
- A3224_01155: RNA chaperone Hfq [K03666]
- A3224_12865: RNA degradosome polyphosphate kinase [K00937; EC 2.7.4.1]
- A3224_04145: poly(A) polymerase [K00970; EC 2.7.7.19]
